L-alanine degradation via dehydrogenase pathway in Filobacillus milosensis

Class: Amino-acid degradation. Proteins placed by automatic annotation (unreviewed entries).

Sub-pathway: NH(3) and pyruvate from L-alanine
Step 1 of 1: alanine dehydrogenase (EC 1.4.1.1). Genes: ald (E3U55_01220, A0A4Y8ITB1)
  L-alanine + NAD(+) + H2O = pyruvate + NH4(+) + NADH + H(+) [RHEA:18405]
